XMP biosynthesis via de novo pathway in Polaribacter filamentus

Class: Purine metabolism. Proteins placed by automatic annotation (unreviewed entries).

Sub-pathway: XMP from IMP
Step 1 of 1: IMP dehydrogenase (EC 1.1.1.205). Genes: guaB (BST83_07670, A0A2S7KWY1)
  IMP + NAD(+) + H2O = XMP + NADH + H(+) [RHEA:11708]
